Protein biosynthesis > organelle machinery > mitochondrial ribosome
Physcomitrium patens, MapMan bin assignment (PLAZA 5.0)

Identifier: 17.7.1
Parent bin: Protein biosynthesis > organelle machinery
Child terms with annotated genes: Protein biosynthesis > organelle machinery > mitochondrial ribosome > large ribosomal subunit proteome (34); Protein biosynthesis > organelle machinery > mitochondrial ribosome > small ribosomal subunit proteome (18); Protein biosynthesis > organelle machinery > mitochondrial ribosome > mitochondrial ribosome-associated proteins (1)

Protein biosynthesis > organelle machinery > mitochondrial ribosome > large ribosomal subunit proteome (34):
LOC112272690, LOC112272940, LOC112272968, LOC112273357, LOC112275519, LOC112275988, LOC112275999, LOC112276428, LOC112276879, LOC112277190, LOC112277239, LOC112277877, LOC112278786, LOC112279061, LOC112279481, LOC112280127, LOC112280151, LOC112282524, LOC112285439, LOC112286105, LOC112286943, LOC112287439, LOC112287596, LOC112289207, LOC112290157,
LOC112291440, LOC112292732, LOC112293151, LOC112294513, LOC112295960, Pp3c11_2850, Pp3c21_6760, Pp3c2_23477, Pp3c2_35700

Protein biosynthesis > organelle machinery > mitochondrial ribosome > small ribosomal subunit proteome (18):
LOC112272979, LOC112276135, LOC112276673, LOC112276899, LOC112279374, LOC112279392, LOC112280903, LOC112284732, LOC112285369, LOC112285812, LOC112286509, LOC112287790, LOC112288211, LOC112291588, LOC112292113, LOC112292694, LOC112294625, Pp3c3_35760

Protein biosynthesis > organelle machinery > mitochondrial ribosome > mitochondrial ribosome-associated proteins (1):
- LOC112294037 (short integuments 2, mitochondrial)
